Citric acid cycle in Pseudomonas oleovorans MOIL14HWK12
Subsystem of AGORA2 Pseudomonas oleovorans MOIL14HWK12, a genome-scale metabolic model of Pseudomonas oleovorans MOIL14HWK12, version 2.01. It holds 22 reactions and 25 genes.
Reactions are grouped by the subsystem they have in other AGORA2 strains.

reaction | equation | compartment | EC | gene rule | PMID
ACONTa: aconitase (half-reaction A, Citrate hydro-lyase) | Citrate <=> cis-Aconitate + H2O | cytoplasm | 4.2.1.3 | g.206609.CDS.1344 or (g.206609.CDS.1344 and (g.206609.CDS.4310 or g.206609.CDS.865)) | -
ACONTb: aconitase (half-reaction B, Isocitrate hydro-lyase) | cis-Aconitate + H2O <=> Isocitrate | cytoplasm | 4.2.1.3 | g.206609.CDS.1344 or (g.206609.CDS.1344 and (g.206609.CDS.4310 or g.206609.CDS.865)) | -
ICL: Isocitrate lyase | Isocitrate => glyoxylate + Succinate | cytoplasm | 4.1.3.1 | g.206609.CDS.170 | -
SUCD1: succinate dehydrogenase | FAD + Succinate <=> FADH2 + Fumarate | cytoplasm | 1.3.5.2 | g.206609.CDS.2848 or g.206609.CDS.2587 or (g.206609.CDS.2382 and unknown gene and g.206609.CDS.2280) | -
FRD2: fumarate reductase | Fumarate + Menaquinol 8 => Menaquinone 8 + Succinate | cytoplasm | 1.3.99.1 | g.206609.CDS.2280 or (g.206609.CDS.2848 and unknown genes and g.206609.CDS.2587) or (g.206609.CDS.2280 and g.206609.CDS.2382) | -
MDH3: Malate dehydrogenase (menaquinone 8 as acceptor) | L-malate + Menaquinone 8 => Menaquinol 8 + Oxaloacetate | cytoplasm | 1.1.5.4 | g.206609.CDS.1390 or g.206609.CDS.31 or g.206609.CDS.4425 | -
OAACLi: ITP oxaloacetate carboxy lyase adding ITP phosphoenolpyruvate forming, irreversible | ITP(3-) + Oxaloacetate => CO2 + IDP(3-) + Phosphoenolpyruvate | cytoplasm | - | g.206609.CDS.2225 | -
OAASr: Oxaloacetate synthase, reversible | Citrate + CoA + H+ <=> Acetyl-CoA + H2O + Oxaloacetate | cytoplasm | 2.3.3.1, 2.3.3.3, 4.1.3.7 | g.206609.CDS.2710 or g.206609.CDS.165 or g.206609.CDS.3859 | -
PPCK: phosphoenolpyruvate carboxykinase | ATP + Oxaloacetate => ADP + CO2 + Phosphoenolpyruvate | cytoplasm | 4.1.1.49 | g.206609.CDS.2682 | -
SUCDi: succinate dehydrogenase (irreversible) | Ubiquinone-8 + Succinate => Fumarate + Ubiquinol-8 | cytoplasm | 1.3.5.2 | g.206609.CDS.2280 or (g.206609.CDS.2587 and unknown genes and g.206609.CDS.2848) or (g.206609.CDS.2382 and g.206609.CDS.2280) | -
FRD3: fumarate reductase | 2-Demethylmenaquinol 8 + Fumarate => 2-Demethylmenaquinone 8 + Succinate | cytoplasm | 1.3.99.1 | g.206609.CDS.2280 or (g.206609.CDS.2587 and unknown genes and g.206609.CDS.2848 and unknown gene) or (g.206609.CDS.2382 and g.206609.CDS.2280) | -
SUCOAS: succinyl-CoA synthetase (ADP-forming) | ATP + CoA + Succinate <=> ADP + phosphate + Succinyl-CoA | cytoplasm | 6.2.1.5 | g.206609.CDS.2000 and g.206609.CDS.2724 | -
r0556ci: succinyl-CoA:enzyme N6-(dihydrolipoyl)lysine S-succinyltransferase, irreversible | dihydrolipoamide + Succinyl-CoA => S-Succinyldihydrolipoamide + CoA | cytoplasm | - | g.206609.CDS.2194 | -
3CARLPDH: 3-Carboxy-1-hydroxypropyl-ThPP:lipoamide | 3-Carboxy-1-hydroxypropyl-ThPP + lipoamide <=> S-Succinyldihydrolipoamide + Thiamine diphosphate | cytoplasm | 1.2.4.2 | g.206609.CDS.2027 | -
r0163c: 2-oxoglutarate dehydrogenase | 2-Oxoglutarate + H+ + Thiamine diphosphate => 3-Carboxy-1-hydroxypropyl-ThPP + CO2 | cytoplasm | 1.2.4.2 | g.206609.CDS.2027 | -
FRD7: fumarate reductase | Fumarate + Ubiquinol-8 => Ubiquinone-8 + Succinate | cytoplasm | 1.3.99.1 | - | -
FUM: Fumarase | Fumarate + H2O <=> L-malate | cytoplasm | 4.2.1.2 | g.206609.CDS.3567 or g.206609.CDS.709 | -
MALFADOi: (S)-Malate:FAD oxidoreductase, irreversible | FAD + L-malate => FADH2 + Oxaloacetate | cytoplasm | - | g.206609.CDS.4425 or g.206609.CDS.31 or g.206609.CDS.1390 | -
MDH2: Malate dehydrogenase (ubiquinone 8 as acceptor) | L-malate + Ubiquinone-8 => Oxaloacetate + Ubiquinol-8 | cytoplasm | 1.1.5.4 | g.206609.CDS.31 or g.206609.CDS.1390 or g.206609.CDS.4425 | -
CITL: Citrate Lyase | Citrate => Acetate + Oxaloacetate | cytoplasm | 4.1.3.6 | g.206609.CDS.1478 | -
PC: pyruvate carboxylase | ATP + Bicarbonate + Pyruvate => ADP + H+ + Oxaloacetate + phosphate | cytoplasm | 6.4.1.1 | g.206609.CDS.2907 or g.206609.CDS.2141 | -
SUCD4: succinate dehyrdogenase | FADH2 + Ubiquinone-8 <=> FAD + Ubiquinol-8 | cytoplasm | 1.3.99.1 | (g.206609.CDS.2382 and g.206609.CDS.2280) or g.206609.CDS.2848 or g.206609.CDS.2587 | -